Pyrimidine salvage in Nitrospirillum amazonense CBAmc

Genome GCF_000730165.1 (Alphaproteobacteria); 9 of 11 orthologous groups present.

- Cdd, Cytidine deaminase (COG0295; EC 3.5.4.5): Y958_RS01975 (WP_088870701.1, 162 aa)
- SsnA, Cytosine deaminase (COG0402; EC 3.5.4.1): Y958_RS22400 (WP_088874212.1, 440 aa), Y958_RS23480 (WP_088875195.1, 457 aa), Y958_RS23850 (WP_244909673.1, 564 aa), Y958_RS24635 (WP_088874559.1, 350 aa), Y958_RS26940 (WP_088874937.1, 458 aa)
- Upp, Uracil phosphoribosyltransferase (COG0035; EC 2.4.2.9): Y958_RS12760 (WP_040848149.1, 216 aa)
- Udk, Uridine kinase (COG0572; EC 2.7.1.48): Y958_RS28025 (WP_145727556.1, 632 aa), Y958_RS28155 (WP_145727551.1, 599 aa)
- DeoA, Thymidine phosphorylase (COG0213; EC 2.4.2.4): Y958_RS01965 (WP_088870699.1, 440 aa)
- NrdB, Ribonucleotide reductase beta subunit (COG0208; EC 1.17.4.1): Y958_RS03780 (WP_086008820.1, 321 aa)
- NrdA, Ribonucleotide reductase alpha subunit (COG0209; EC 1.17.4.1): Y958_RS02350 (WP_276328577.1, 789 aa), Y958_RS03770 (WP_088870961.1, 613 aa), Y958_RS13995 (WP_088872718.1, 1253 aa)
- Udp, Uridine phosphorylase (COG2820; EC 2.4.2.3): Y958_RS09280 (WP_145727893.1, 310 aa)
- URH1, Pyrimidine-specific ribonucleoside hydrolase (COG1957; EC 3.2.2.8): Y958_RS05110 (WP_186291268.1, 311 aa), Y958_RS05815 (WP_244909388.1, 362 aa), Y958_RS12670 (WP_088872641.1, 329 aa), Y958_RS22245 (WP_244909642.1, 331 aa), Y958_RS22265 (WP_088874192.1, 319 aa)
Not found in this genome: PyrR (COG2065), Tdk (COG1435)
